Clusters of the STRING functional association network
Organism: Clostridium ljungdahlii DSM 13528
Each line gives the genes, then the name.

ADK15671.1, ADK15672.1, ADK15673.1, ADK15674.1, ADK15685.1, ADK15686.1, ADK15687.1, ADK15688.1 -> ABC-type polyamine transporter activity, and Polyamine binding
ADK15684.1, ADK15689.1, ADK15690.1, ADK15691.1, ADK15692.1 -> Mixed, incl. Phosphoglycerate mutase family, and Type I phosphodiesterase / nucleotide pyrophosphatase
ADK15237.1, ADK15238.1, ADK15239.1, ADK15779.1, ADK16925.1, ADK16926.1, ADK16927.1 -> Mixed, incl. Bacterial PH domain, and UDP-N-acetylglucosamine metabolic process
ADK13207.1, ADK13208.1, ADK13209.1, metN, ADK13543.1, ADK13570.1, ADK13705.1, metN-2, ADK13707.1, ADK13708.1, ADK13709.1, ADK13737.1, ADK13738.1, ADK13739.1, ADK14436.1, ADK14437.1, ADK14438.1, ADK14440.1, ADK14441.1, ADK14442.1, ADK14443.1, ADK14570.1, ADK14995.1, ADK14996.1, ADK14997.1, ADK14998.1, ADK14999.1, ADK15559.1, ADK15747.1, ADK15817.1, ADK15818.1, ADK15819.1, ADK15821.1, ADK15822.1, ADK15823.1, ADK15941.1, ADK15942.1, ADK15943.1, ADK15944.1, ADK16257.1, ADK16359.1, ADK16360.1 -> Mixed, incl. Amino acid transport, and Ligand-gated channel activity
ADK13207.1, ADK13208.1, ADK13209.1, metN, ADK13543.1, ADK13570.1, ADK13705.1, metN-2, ADK13707.1, ADK13708.1, ADK13709.1, ADK13737.1, ADK13738.1, ADK13739.1, ADK14570.1, ADK15559.1, ADK15747.1, ADK15817.1, ADK15818.1, ADK15819.1, ADK15821.1, ADK15822.1, ADK15823.1, ADK15941.1, ADK15942.1, ADK15943.1, ADK15944.1, ADK16257.1, ADK16359.1, ADK16360.1 -> Amino acid transport, and Ligand-gated channel activity
metN, ADK13543.1, ADK13570.1, ADK13705.1, metN-2, ADK13707.1, ADK13708.1, ADK13709.1, ADK13737.1, ADK13738.1, ADK13739.1, ADK15559.1, ADK15817.1, ADK15818.1, ADK15819.1, ADK15821.1, ADK15822.1, ADK15823.1, ADK15942.1, ADK15943.1, ADK15944.1, ADK16257.1, ADK16359.1, ADK16360.1 -> Mixed, incl. ABC-type amino acid transporter activity, and Ligand-gated channel activity
ADK13737.1, ADK13738.1, ADK13739.1, ADK15817.1, ADK15818.1, ADK15819.1, ADK15942.1, ADK15943.1, ADK15944.1, ADK16359.1, ADK16360.1 -> Amino acid ABC transporter, permease protein, 3-TM domain, and Ligand-gated channel activity
ADK15817.1, ADK15818.1, ADK15819.1, ADK15942.1, ADK15943.1, ADK15944.1 -> ABC-type amino acid transport system, ATPase component, HisP-type, and Amino acid ABC transporter, permease protein, 3-TM domain
metN-2, ADK13707.1, ADK13708.1, ADK15821.1, ADK15822.1, ADK15823.1 -> NIL domain, and NlpA lipoprotein
ADK13461.1, dbpA, ADK13980.1, ADK14969.1, rotA, ADK15719.1, ADK16656.1, ADK16695.1 -> Mixed, incl. RNA helicase activity, and Peptidyl-proline modification
ADK13207.1, ADK13208.1, ADK13209.1, ADK14570.1, ADK15747.1, ADK15941.1 -> Peptidase M42, and Protein of unknown function DUF1847
ADK14436.1, ADK14437.1, ADK14438.1, ADK14440.1, ADK14441.1, ADK14442.1, ADK14443.1, ADK14995.1, ADK14996.1, ADK14997.1, ADK14998.1, ADK14999.1 -> Mixed, incl. NADPH dehydrogenase (quinone) activity, and Phosphoric diester hydrolase activity
ADK14436.1, ADK14437.1, ADK14438.1, ADK14440.1, ADK14441.1, ADK14442.1, ADK14443.1 -> Mixed, incl. AI-2E family transporter, and Cupin domain
ADK14995.1, ADK14996.1, ADK14997.1, ADK14998.1, ADK14999.1 -> NADPH dehydrogenase (quinone) activity, and Phosphoric diester hydrolase activity
aarF, ADK13179.1, ADK14512.1, ADK14513.1, ADK14532.1, ADK14555.1, ADK14637.1, ADK14814.1, ADK14978.1, ADK14979.1, ADK14980.1, ADK14981.1, ADK14982.1, ADK15049.1, ADK15781.1, ADK15813.1, ADK15945.1, ADK15946.1, ADK15947.1, ADK16049.1, ADK16140.1, ADK16152.1, ADK16153.1, ADK16228.1, ADK16539.1, ADK16574.1, ADK16878.1, ADK16879.1, ADK16880.1, ADK17193.1, ADK17194.1, ADK17195.1, ADK17196.1 -> Mixed, incl. Transposition, DNA-mediated, and Cysteine metabolic process
aarF, ADK13179.1, ADK14512.1, ADK14513.1, ADK14532.1, ADK14555.1, ADK14637.1, ADK14978.1, ADK15049.1, ADK15781.1, ADK15945.1, ADK15946.1, ADK15947.1, ADK16049.1, ADK16140.1, ADK16228.1, ADK16539.1, ADK16574.1 -> Mixed, incl. Cysteine metabolic process, and Aminotransferase
aarF, ADK13179.1, ADK14512.1, ADK14513.1, ADK14532.1, ADK14637.1, ADK14978.1, ADK15049.1, ADK15781.1, ADK16049.1, ADK16228.1, ADK16539.1, ADK16574.1 -> Mixed, incl. Cysteine catabolic process, and Ubiquinone
ADK14512.1, ADK14513.1, ADK14978.1, ADK15781.1, ADK16539.1, ADK16574.1 -> Mixed, incl. Putative ABC-transporter type IV, and CoA enzyme activase uncharacterised domain (DUF2229)
ADK14555.1, ADK15945.1, ADK15946.1, ADK15947.1, ADK16140.1 -> Mixed, incl. Protein of unknown function DUF6198, and UDP-N-acetylglucosamine metabolic process
ADK14814.1, ADK14979.1, ADK14980.1, ADK14981.1, ADK14982.1, ADK15813.1, ADK16152.1, ADK16153.1, ADK16878.1, ADK16879.1, ADK16880.1, ADK17193.1, ADK17194.1, ADK17195.1, ADK17196.1 -> Mixed, incl. Transposition, DNA-mediated, and Integrase, catalytic core
ADK14979.1, ADK14980.1, ADK14981.1, ADK14982.1, ADK16152.1, ADK16153.1 -> Mixed, incl. Integrase, catalytic core, and Trp repressor/replication initiator
ADK16878.1, ADK16879.1, ADK16880.1, ADK17193.1, ADK17194.1, ADK17195.1, ADK17196.1 -> Mixed, incl. Haloacid dehalogenase-like hydrolase, and Type II CAAX prenyl endopeptidase Rce1-like
ADK13166.1, ADK13854.1, ADK14428.1, ADK14459.1, ADK14681.1, ADK14819.1, ADK14833.1, ADK14835.1, ADK15050.1, ADK15497.1, ADK15582.1, ADK15583.1, ADK15585.1, ADK15586.1, ADK15601.1, ADK15624.1, ADK15828.1, ADK15925.1, ADK15985.1, ADK15986.1, ADK15987.1, ADK15995.1, ADK15996.1, ADK15998.1, ADK15999.1, ADK16089.1, ADK16090.1, ADK16099.1, ADK16134.1, ADK16358.1, ADK16375.1, ADK16376.1, ADK16377.1, ADK16378.1, ADK16379.1, ADK16516.1, ADK16805.1, ADK16806.1, ADK16807.1, ADK16817.1, ADK16881.1, ADK16919.1, ADK16961.1, ADK17265.1 -> Mixed, incl. LysR, substrate-binding, and Bacterial transcriptional regulator
ADK13166.1, ADK14428.1, ADK14459.1, ADK14681.1, ADK14819.1, ADK14833.1, ADK14835.1, ADK15050.1, ADK15601.1, ADK15624.1, ADK15828.1, ADK15925.1, ADK15985.1, ADK15986.1, ADK15987.1, ADK16089.1, ADK16090.1, ADK16099.1, ADK16134.1, ADK16358.1, ADK16375.1, ADK16376.1, ADK16377.1, ADK16378.1, ADK16379.1, ADK16516.1, ADK16805.1, ADK16806.1, ADK16807.1, ADK16817.1, ADK16881.1, ADK16919.1, ADK16961.1, ADK17265.1 -> LysR, substrate-binding, and Bacterial transcriptional regulator
ADK13166.1, ADK14428.1, ADK14459.1, ADK14681.1, ADK14819.1, ADK14833.1, ADK14835.1, ADK15050.1, ADK15601.1, ADK15624.1, ADK15828.1, ADK15925.1, ADK15985.1, ADK15986.1, ADK15987.1, ADK16089.1, ADK16090.1, ADK16099.1, ADK16134.1, ADK16358.1, ADK16516.1, ADK16805.1, ADK16806.1, ADK16807.1, ADK16817.1, ADK16881.1, ADK16919.1, ADK16961.1, ADK17265.1 -> LysR, substrate-binding, and Bacterial transcriptional regulator
ADK14681.1, ADK14819.1, ADK14833.1, ADK14835.1, ADK15601.1, ADK15624.1, ADK15828.1, ADK15925.1, ADK16089.1, ADK16090.1, ADK16134.1, ADK16358.1, ADK16516.1, ADK16817.1, ADK16881.1, ADK16919.1, ADK16961.1, ADK17265.1 -> LysR, substrate-binding
ADK14681.1, ADK14819.1, ADK14833.1, ADK15601.1, ADK15828.1, ADK16134.1, ADK16358.1, ADK16516.1, ADK16817.1, ADK16881.1, ADK16919.1, ADK16961.1 -> Bacterial regulatory helix-turn-helix protein, lysR family
ADK14681.1, ADK14819.1, ADK15601.1, ADK16919.1, ADK16961.1 -> Bacterial regulatory helix-turn-helix protein, lysR family
ftsH1, ADK13695.1, ADK13696.1, ADK13763.1, ADK13764.1, ftsH2 -> Mixed, incl. Peptidase M41, and Band 7 domain
ADK13166.1, ADK14428.1, ADK14459.1, ADK15050.1, ADK16099.1 -> Transcription regulator FadR/GntR, C-terminal, and Bacterial transcriptional regulator
ADK16375.1, ADK16376.1, ADK16377.1, ADK16378.1, ADK16379.1 -> Mixed, incl. ABC-2 type transporter, and Sulfite exporter TauE/SafE
ADK13854.1, ADK15497.1, ADK15995.1, ADK15996.1, ADK15998.1, ADK15999.1 -> Mixed, incl. Sulfite exporter TauE/SafE, and HesB-like domain superfamily
ADK13172.1, ADK13174.1, ADK13175.1, ADK13463.1, ADK13464.1, ADK13465.1, pdxA, ADK13469.1, ADK14430.1, ADK14431.1, def2, ADK14550.1, ADK14642.1, ADK15172.1, ADK15174.1, ADK15552.1, ADK15820.1, ADK15863.1, ADK15864.1, ADK15865.1, ADK15866.1, ADK15867.1, ADK15868.1, ADK15869.1, ADK15870.1, ADK15871.1, ADK15918.1, ADK16519.1, ADK16863.1, ADK16864.1, ADK16865.1, ADK16866.1, ADK16958.1, ADK16959.1, ADK16960.1 -> Mixed, incl. Major facilitator superfamily domain, and D-galactonate dehydratase DgoD-like
ADK13172.1, ADK13174.1, ADK13175.1, ADK13463.1, ADK13464.1, ADK13465.1, pdxA, ADK15820.1, ADK15863.1, ADK15864.1, ADK15865.1, ADK15866.1, ADK15867.1, ADK15868.1, ADK15869.1, ADK15870.1, ADK15871.1, ADK16863.1, ADK16865.1, ADK16866.1 -> Mixed, incl. D-galactonate dehydratase DgoD-like, and Four-carbon acid sugar kinase, N-terminal domain
ADK13172.1, ADK13174.1, ADK13175.1, ADK15820.1, ADK15863.1, ADK15864.1, ADK15865.1, ADK15866.1, ADK15867.1, ADK15868.1, ADK15869.1, ADK15870.1, ADK15871.1, ADK16863.1 -> Mixed, incl. D-galactonate dehydratase DgoD-like, and Glycerate kinase
ADK15820.1, ADK15864.1, ADK15866.1, ADK15867.1, ADK15871.1 -> D-galactonate dehydratase DgoD-like, and SAF domain
ADK13172.1, ADK13174.1, ADK13175.1, ADK15863.1, ADK15865.1, ADK16863.1 -> Glycerate kinase, and 2-hydroxy-3-oxopropionate reductase
ADK13463.1, ADK13464.1, ADK13465.1, pdxA, ADK16865.1, ADK16866.1 -> PdxA family, and Four-carbon acid sugar kinase, N-terminal domain
ADK13469.1, ADK14430.1, ADK14431.1, def2, ADK14550.1, ADK14642.1, ADK15172.1, ADK15174.1, ADK15552.1, ADK15918.1, ADK16519.1, ADK16864.1 -> Mixed, incl. Sugar phosphate transporter, and Major facilitator, sugar transporter-like
ADK13469.1, ADK14642.1, ADK15172.1, ADK15918.1, ADK16864.1 -> Sugar phosphate transporter, and Major facilitator, sugar transporter-like
